Organism: Aegilops tauschii
Source: PlantRegMap
Method: promoter scan with the factor's binding motif, no further support

Genes with the motif in their promoter (150):
F775_30245, F775_52312, F775_30559, F775_21640, F775_01932, F775_13073, EPlATAG00000002380, F775_05850, F775_26993, EPlATAG00000000072, F775_10237, F775_06737, F775_21670, F775_43166, F775_33167, F775_04658, F775_20042, F775_00843, F775_04187, F775_12470, EPlATAG00000003093, F775_22786, F775_07782, F775_31396, F775_19266,
EPlATAG00000000950, EPlATAG00000001571, F775_00100, F775_28429, F775_29790, F775_29198, F775_14083, F775_11319, F775_15110, F775_25903, F775_16508, EPlATAG00000000953, F775_23425, EPlATAG00000002930, F775_00796, F775_29374, F775_29941, F775_04495, F775_11341, F775_06018, F775_16737, F775_17512, F775_20269, F775_01252, F775_16684,
F775_27745, F775_52240, F775_03903, F775_23162, EPlATAG00000001740, F775_22540, F775_13029, F775_22428, F775_19934, F775_10993, F775_26924, F775_22577, F775_02965, EPlATAG00000001196, F775_00836, F775_23484, F775_27230, F775_17477, F775_28009, F775_16230, F775_23541, F775_19097, F775_10696, F775_29131, F775_13048,
F775_12688, EPlATAG00000001139, EPlATAG00000000549, F775_13436, F775_28469, F775_02041, F775_07241, F775_29153, F775_20838, F775_02340, F775_08240, F775_20516, F775_06947, F775_20517, F775_04865, F775_09608, F775_24945, F775_30634, F775_32320, F775_17747, F775_15459, F775_28864, F775_12871, F775_22006, F775_14267,
F775_08643, EPlATAG00000000225, F775_52198, EPlATAG00000001770, F775_23225, F775_26293, F775_42303, F775_19407, F775_28461, F775_18415, EPlATAG00000002019, EPlATAG00000001936, F775_42623, F775_00499, EPlATAG00000002292, F775_14482, F775_28978, F775_22049, F775_06773, F775_12880, F775_18892, F775_10837, F775_30708, F775_05131, F775_10772,
F775_11696, F775_06897, F775_21414, F775_29028, F775_31276, F775_33151, EPlATAG00000002792, F775_15406, F775_23422, F775_20264, F775_04182, EPlATAG00000003034, F775_14755, F775_23186, F775_21905, F775_00094, F775_23569, F775_24569, F775_16712, EPlATAG00000002763, F775_15297, F775_18906, F775_10571, F775_18418, F775_42564

Regulon: F775_01864 targets
